Protein homeostasis > ubiquitin-proteasome system > N-degron pathways > Arg/N-degron pathway > Arg/N-recognin activities > type-I-residues E3 ubiquitin ligase (PRT6)
Setaria viridis, MapMan bin assignment (PLAZA 5.0)

Identifier: 19.2.1.2.2.1
Parent bin: Protein homeostasis > ubiquitin-proteasome system > N-degron pathways > Arg/N-degron pathway > Arg/N-recognin activities

Genes assigned to this bin (1):
- LOC117854690 (E3 ubiquitin-protein ligase PRT6)
